One subsystem of 2508708.3 (emmamglass/ProbioticsAndWomensHealth), a genome-scale metabolic model of Lactobacillus mulieris: 20 reactions and 2 genes.
The model file names no subsystems; reactions are grouped by the subsystem or pathway that their identifiers have in BiGG, VMH, KEGG or MetaCyc, so a group may be only a fragment of its pathway.
Gene identifiers with a prefix, such as spei:EHW89_08225, appear to be sequence matches in KEGG and can belong to other species.

- Chloral hydrate + NADH + H+ ⇌ Trichloroethanol + H2O + NAD in the cytosol. Trichloroethanol:NAD+ oxidoreductase (EC 1.1.1.1), encoded by spei:EHW89_08225.
- GSH + 2,3-Epoxyaflatoxin B1 ⇌ Aflatoxin B1exo-8,9-epoxide-GSH in the cytosol. glutathione-S-transferase (EC 2.5.1.18), encoded by abs:AZOBR_p1130155.
- 2,2-Dichlorooxirane + GSH ⇌ 2-(S-Glutathionyl)acetyl chloride + Cl- + H+ in the cytosol. 1,1-Dichloroethylene-Epoxide:Glutathione S-(Chloroepoxyethyl)Transferase [2-(S-Glutathionyl)Acetyl-Chloride-Forming] (EC 2.5.1.18), encoded by abs:AZOBR_p1130155.
- TCE + GSH ⇌ DCVG + H+ + Cl- in the cytosol. Trichloroethene:Glutathione S-(1,2-Dichlorovinyl)Transferase (EC 2.5.1.18), encoded by abs:AZOBR_p1130155.
- GSH + 2-(S-Glutathionyl)acetyl chloride ⇌ 2-(S-Glutathionyl)acetyl glutathione + H+ + Cl- in the cytosol. 2-(S-Glutathionyl)Acetyl-Chloride:Glutathione 2-(S-Glutathionyl)Acetyltransferase (EC 2.5.1.18), encoded by abs:AZOBR_p1130155.
- Chloroacetyl chloride + GSH ⇌ S-(2-Chloroacetyl)glutathione + H+ + Cl- in the cytosol. Chloroacetyl-Chloride:Glutathione S-Chloroacetyltransferase (EC 2.5.1.18), encoded by abs:AZOBR_p1130155.
- 1-Nitronaphthalene-5,6-oxide + GSH ⇌ 1-Nitro-5-hydroxy-6-glutathionyl-5,6-dihydronaphthalene in the cytosol. 1-Nitro-5-Hydroxy-6-Glutathionyl-5,6-Dihydronaphthalene Glutathione-Lyase (Epoxide-Forming) (EC 2.5.1.18), encoded by abs:AZOBR_p1130155.
- 1-Nitronaphthalene-7,8-oxide + GSH ⇌ 1-Nitro-7-hydroxy-8-glutathionyl-7,8-dihydronaphthalene in the cytosol. 1-Nitro-7-Hydroxy-8-Glutathionyl-7,8-Dihydronaphthalene Glutathione-Lyase (Epoxide-Forming) (EC 2.5.1.18), encoded by abs:AZOBR_p1130155.
- Bromobenzene-2,3-oxide + GSH ⇌ 2,3-Dihydro-2-S-glutathionyl-3-hydroxy bromobenzene in the cytosol. 2,3-Dihydro-2-S-Glutathionyl-3-Hydroxy Bromobenzene Glutathione-Lyase (Epoxide-Forming) (EC 2.5.1.18), encoded by abs:AZOBR_p1130155.
- Benzo[a]pyrene-cis-7,8-dihydrodiol + GSH ⇌ 7,8-Dihydro-7-hydroxy-8-S-glutathionyl-benzo[a]pyrene + H2O in the cytosol. 7,8-dihydro-7-hydroxy-8-S-glutathionyl-benzo[a]pyrene hydrolase (EC 2.5.1.18), encoded by abs:AZOBR_p1130155.
- (1S,2R)-Naphthalene epoxide + GSH ⇌ (1S)-Hydroxy-(2S)-glutathionyl-1,2-dihydronaphthalene in the cytosol. (1S)-Hydroxy-(2S)-Glutathionyl-1,2-Dihydronaphthalene Glutathione-Lyase (Epoxide-Forming) (EC 2.5.1.18), encoded by abs:AZOBR_p1130155.
- 2,2-Dichloroacetaldehyde + GSH ⇌ S-(2,2-Dichloro-1-hydroxy)ethyl glutathione in the cytosol. S-(2,2-Dichloro-1-Hydroxy)Ethyl-Glutathione 2,2-Dichloroacetaldehyde-Lyase (Glutathione-Forming) (EC 2.5.1.18), encoded by abs:AZOBR_p1130155.
- Benzo[a]pyrene-4,5-oxide + GSH ⇌ 4,5-Dihydro-4-hydroxy-5-S-glutathionyl-benzo[a]pyrene in the cytosol. 4,5-Dihydro-4-Hydroxy-5-S-Glutathionyl-Benzo[A]Pyrene Glutathione-Lyase (Epoxide-Forming) (EC 2.5.1.18), encoded by abs:AZOBR_p1130155.
- 2-Bromoacetaldehyde + GSH ⇌ HBr + S-(Formylmethyl)glutathione + H+ in the cytosol. 2-Bromoacetaldehyde:Glutathione S-(Formylmethyl)Transferase (EC 2.5.1.18), encoded by abs:AZOBR_p1130155.
- 1,2-Dibromoethane + GSH ⇌ Glutathione episulfonium ion + H+ + 2 HBr in the cytosol. 1,2-Dibromoethane:Glutathione Ethylenetransferase (EC 2.5.1.18), encoded by abs:AZOBR_p1130155.
- GSH + (1S,2R)-Naphthalene epoxide ⇌ (1R)-Glutathionyl-(2R)-hydroxy-1,2-dihydronaphthalene in the cytosol. (1R)-Glutathionyl-(2R)-Hydroxy-1,2-Dihydronaphthalene Glutathione-Lyase (Epoxide-Forming) (EC 2.5.1.18), encoded by abs:AZOBR_p1130155.
- Bromobenzene-3,4-oxide + GSH ⇌ 3,4-Dihydro-3-hydroxy-4-S-glutathionyl bromobenzene in the cytosol. 3,4-Dihydro-3-Hydroxy-4-S-Glutathionyl Bromobenzene Glutathione-Lyase (Epoxide-Forming) (EC 2.5.1.18), encoded by abs:AZOBR_p1130155.
- GSH + 1-Nitronaphthalene-5,6-oxide ⇌ 1-Nitro-5-glutathionyl-6-hydroxy-5,6-dihydronaphthalene in the cytosol. 1-Nitro-5-Glutathionyl-6-Hydroxy-5,6-Dihydronaphthalene Glutathione-Lyase (Epoxide-Forming) (EC 2.5.1.18), encoded by abs:AZOBR_p1130155.
- (1R,2S)-Naphthalene epoxide + GSH ⇌ (1R)-Hydroxy-(2R)-glutathionyl-1,2-dihydronaphthalene in the cytosol. (1R)-Hydroxy-(2R)-Glutathionyl-1,2-Dihydronaphthalene Glutathione-Lyase (Epoxide-Forming) (EC 2.5.1.18), encoded by abs:AZOBR_p1130155.
- GSH + 1-Nitronaphthalene-7,8-oxide ⇌ 1-Nitro-7-glutathionyl-8-hydroxy-7,8-dihydronaphthalene in the cytosol. 1-Nitro-7-Glutathionyl-8-Hydroxy-7,8-Dihydronaphthalene Glutathione-Lyase (Epoxide-Forming) (EC 2.5.1.18), encoded by abs:AZOBR_p1130155.

Genes: spei:EHW89_08225, abs:AZOBR_p1130155

Subsystem: Metabolism of xenobiotics by cytochrome P450